Cysteine and methionine metabolism - Fulvivirga maritima
KEGG pathway fmm00270
Organism: Fulvivirga maritima (Prokaryotes > Bacteria > Bacteroidota > Fulvivirga)
Derived from the reference map by orthology, which does not show that the pathway is active here.
Class: Metabolism > Amino acid metabolism

Cysteine and methionine are sulfur-containing amino acids. Cysteine is synthesized from serine through different pathways in different organism groups. In bacteria and plants, cysteine is converted from serine (via acetylserine) by transfer of hydrogen sulfide. In animals, methionine-derived homocysteine is used as sulfur source and its condensation product with serine (cystathionine) is converted to cysteine. Cysteine is metabolized to pyruvate in multiple routes. Methionine is an essential amino acid, which animals cannot synthesize. In bacteria and plants, methionine is synthesized from aspartate. S-Adenosylmethionine (SAM), synthesized from methionine and ATP, is a methyl group donor in many important transfer reactions including DNA methylation for regulation of gene expression. SAM may also be used to regenerate methionine in the methionine salvage pathway.

Methionine biosynthesis, aspartate => homoserine => methionine (module M00017, partly present):
1. L-Aspartate => 4-Phospho-L-aspartate. ATP + L-Aspartate <=> ADP + 4-Phospho-L-aspartate (R00480, EC 2.7.2.4). Catalysed by aspartate kinase: LVD15_09720, LVD15_13080; bifunctional aspartokinase / homoserine dehydrogenase 1: thrA (LVD15_06295).
2. 4-Phospho-L-aspartate => L-Aspartate 4-semialdehyde. L-Aspartate 4-semialdehyde + Orthophosphate + NADP+ <=> 4-Phospho-L-aspartate + NADPH + H+ (R02291, EC 1.2.1.11). Catalysed by aspartate-semialdehyde dehydrogenase: LVD15_07120.
3. L-Aspartate 4-semialdehyde <=> L-Homoserine. L-Homoserine + NAD+ <=> L-Aspartate 4-semialdehyde + NADH + H+ (R01773, EC 1.1.1.3). Catalysed by homoserine dehydrogenase: LVD15_09600; bifunctional aspartokinase / homoserine dehydrogenase 1: thrA. Alternatively: L-Homoserine + NADP+ <=> L-Aspartate 4-semialdehyde + NADPH + H+ (R01775, EC 1.1.1.3). Catalysed by homoserine dehydrogenase: LVD15_09600; bifunctional aspartokinase / homoserine dehydrogenase 1: thrA.
4. L-Homoserine <=> O-Succinyl-L-homoserine. Succinyl-CoA + L-Homoserine <=> CoA + O-Succinyl-L-homoserine (R01777, EC 2.3.1.46). Catalysed by homoserine O-acetyltransferase/O-succinyltransferase: metX (LVD15_09605).
5. O-Succinyl-L-homoserine => L-Cystathionine. Reaction R03260. No gene is listed for this step.
6. From the product of step 3: L-Homoserine => O-Phospho-L-homoserine. ATP + L-Homoserine <=> ADP + O-Phospho-L-homoserine (R01771, EC 2.7.1.39). Catalysed by homoserine kinase: LVD15_06300.
7. O-Phospho-L-homoserine => L-Cystathionine. Reaction R13363. No gene is listed for this step.
8. L-Cystathionine => L-Homocysteine. L-Cystathionine + H2O <=> L-Homocysteine + Ammonia + Pyruvate (R01286, EC 4.4.1.13). Catalysed by cysteine-S-conjugate beta-lyase: LVD15_01010; cysteine-S-conjugate beta-lyase: LVD15_20830.
9. L-Homocysteine => L-Methionine. 5-Methyltetrahydrofolate + L-Homocysteine <=> Tetrahydrofolate + L-Methionine (R00946, EC 2.1.1.13). Catalysed by 5-methyltetrahydrofolate--homocysteine methyltransferase: metH (LVD15_22535). Alternatively: 5-Methyltetrahydropteroyltri-L-glutamate + L-Homocysteine <=> Tetrahydropteroyltri-L-glutamate + L-Methionine (R04405, EC 2.1.1.14). Catalysed by 5-methyltetrahydropteroyltriglutamate--homocysteine methyltransferase: metE (LVD15_17465).

Methionine degradation (module M00035, partly present):
1. L-Methionine => S-Adenosyl-L-methionine. Orthophosphate + Diphosphate + S-Adenosyl-L-methionine <=> ATP + L-Methionine + H2O (R00177, EC 2.5.1.6). Catalysed by S-adenosylmethionine synthetase: metK (LVD15_06775).
2. S-Adenosyl-L-methionine => S-Adenosyl-L-homocysteine. Reaction R04858. No gene is listed for this step.
3. S-Adenosyl-L-homocysteine => L-Homocysteine. S-Adenosyl-L-homocysteine + H2O <=> Adenosine + L-Homocysteine (R00192, EC 3.13.2.1). Catalysed by adenosylhomocysteinase: ahcY (LVD15_13245).
4. L-Serine + L-Homocysteine => L-Cystathionine. L-Serine + L-Homocysteine <=> L-Cystathionine + H2O (R01290, EC 4.2.1.22). Catalysed by cystathionine beta-synthase: LVD15_14295.

Further reactions:
S-Adenosylmethioninamine => 5'-Methylthioadenosine. S-Adenosylmethioninamine + Putrescine <=> 5'-Methylthioadenosine + Spermidine (R01920, EC 2.5.1.16). Catalysed by spermidine synthase: LVD15_00500.
L-Cystathionine <=> L-Cysteine. L-Cystathionine + H2O <=> L-Cysteine + Ammonia + 2-Oxobutanoate (R01001, EC 4.4.1.1). Catalysed by cystathionine gamma-lyase / homocysteine desulfhydrase: LVD15_06280.
L-Serine <=> O-Acetyl-L-serine. L-Serine + Acetyl-CoA <=> O-Acetyl-L-serine + CoA (R00586, EC 2.3.1.30). Catalysed by serine O-acetyltransferase: LVD15_05880, LVD15_14785.
Methanethiol => L-Methionine. O-Acetyl-L-homoserine + Methanethiol <=> L-Methionine + Acetate (R00651, EC 2.5.1.49). Catalysed by O-acetylhomoserine (thiol)-lyase: LVD15_09610.
L-Homoserine => O-Acetyl-L-homoserine. Acetyl-CoA + L-Homoserine <=> CoA + O-Acetyl-L-homoserine (R01776, EC 2.3.1.31). Catalysed by homoserine O-acetyltransferase/O-succinyltransferase: metX.
O-Acetyl-L-homoserine => L-Homocysteine. O-Acetyl-L-homoserine + Hydrogen sulfide <=> L-Homocysteine + Acetate (R01287, EC 2.5.1.49). Catalysed by O-acetylhomoserine (thiol)-lyase: LVD15_09610.
O-Acetyl-L-homoserine => L-Homocysteine. O-Acetyl-L-homoserine + Thiosulfate + Thioredoxin + H+ <=> L-Homocysteine + Sulfite + Thioredoxin disulfide + Acetate (R02026). Catalysed by O-acetylhomoserine (thiol)-lyase: LVD15_09610.
2-Oxobutanoate <=> (S)-2-Aminobutanoate. (S)-2-Aminobutanoate + 2-Oxoglutarate <=> 2-Oxobutanoate + L-Glutamate (R10991, EC 2.6.1.42). Catalysed by branched-chain amino acid aminotransferase: LVD15_12940, LVD15_13285.
O-Succinyl-L-homoserine => L-Homocysteine. O-Succinyl-L-homoserine + Hydrogen sulfide <=> L-Homocysteine + Succinate (R01288, EC 2.5.1.-). Catalysed by O-succinylhomoserine sulfhydrylase: LVD15_12260.
L-Cysteine <=> Pyruvate. L-Cysteine + H2O <=> Hydrogen sulfide + Pyruvate + Ammonia (R00782, EC 4.4.1.1, 4.4.1.13). Catalysed by cysteine-S-conjugate beta-lyase: LVD15_01010; cysteine-S-conjugate beta-lyase: LVD15_20830; cystathionine gamma-lyase / homocysteine desulfhydrase: LVD15_06280.
3-Sulfino-L-alanine => 3-Sulfinylpyruvate. 3-Sulfino-L-alanine + 2-Oxoglutarate <=> 3-Sulfinylpyruvate + L-Glutamate (R02619, EC 2.6.1.1). Catalysed by aspartate aminotransferase: LVD15_10390.
L-Cysteine <=> Mercaptopyruvate. L-Cysteine + 2-Oxoglutarate <=> Mercaptopyruvate + Glutamate (R00896, EC 2.6.1.1). Catalysed by aspartate aminotransferase: LVD15_10390.
L-Cysteate <=> 3-Sulfopyruvate. L-Cysteate + 2-Oxoglutarate <=> 3-Sulfopyruvate + L-Glutamate (R02433, EC 2.6.1.1). Catalysed by aspartate aminotransferase: LVD15_10390.
L-Cystine => Thiocysteine. L-Cystine + H2O <=> Pyruvate + Ammonia + Thiocysteine (R02408, EC 4.4.1.1, 4.4.1.13). Catalysed by cysteine-S-conjugate beta-lyase: LVD15_01010; cysteine-S-conjugate beta-lyase: LVD15_20830; cystathionine gamma-lyase / homocysteine desulfhydrase: LVD15_06280.
L-Serine => Dehydroalanine. L-Serine <=> Dehydroalanine + H2O (R00590, EC 4.3.1.17). Catalysed by L-serine dehydratase: sdaAA (LVD15_09830), sdaAB (LVD15_18595).
O-Phospho-L-serine <=> 3-Phosphonooxypyruvate. O-Phospho-L-serine + 2-Oxoglutarate <=> 3-Phosphonooxypyruvate + L-Glutamate (R04173, EC 2.6.1.52). Catalysed by phosphoserine aminotransferase: LVD15_20250.
3-Phosphonooxypyruvate <=> 3-Phospho-D-glycerate. 3-Phospho-D-glycerate + NAD+ <=> 3-Phosphonooxypyruvate + NADH + H+ (R01513, EC 1.1.1.95). Catalysed by D-3-phosphoglycerate dehydrogenase / 2-oxoglutarate reductase: LVD15_13460, serA (LVD15_19795).
O-Acetyl-L-serine => S-Sulfo-L-cysteine. O-Acetyl-L-serine + Thiosulfate <=> S-Sulfo-L-cysteine + Acetate (R03132, EC 2.5.1.144). Catalysed by S-sulfo-L-cysteine synthase (O-acetyl-L-serine-dependent): cysM (LVD15_14780).
L-Methionine S-oxide => L-Methionine. L-Methionine + Thioredoxin disulfide + H2O <=> L-Methionine S-oxide + Thioredoxin (R02025, EC 1.8.4.14). Catalysed by L-methionine (R)-S-oxide reductase: LVD15_05970.
(2R)-3-Sulfolactate <=> 3-Sulfopyruvate. (2R)-3-Sulfolactate + NAD+ <=> 3-Sulfopyruvate + NADH + H+ (R07136, EC 1.1.1.37). Catalysed by malate dehydrogenase: mdh (LVD15_03100).

Compounds on the reference map, across all species:
S-Adenosyl-L-methionine; S-Adenosyl-L-homocysteine; Pyruvate; L-Alanine; L-Aspartate; Glutathione; Sulfate; L-Serine; L-Methionine; Sulfite; L-Cysteine; 2-Oxobutanoate; L-Homocysteine; 5'-Methylthioadenosine; 3-Phospho-D-glycerate; L-Homoserine; Hydrogen sulfide; Methanethiol; L-Aspartate 4-semialdehyde; L-Cystine; L-Cysteate; 3-Sulfino-L-alanine; D-Cysteine; Mercaptopyruvate; O-Acetyl-L-serine; O-Phospho-L-serine; O-Acetyl-L-homoserine; O-Succinyl-L-homoserine; S-Adenosylmethioninamine; 4-Methylthio-2-oxobutanoic acid; 1-Aminocyclopropane-1-carboxylate; L-Homocystine; Thiocysteine; Dehydroalanine; L-Cystathionine; (S)-2-Aminobutanoate; L-Methionine S-oxide; 4-Phospho-L-aspartate; 5-Methylthio-D-ribose; N-Formylmethionine; 3-Phosphonooxypyruvate; S-Inosyl-L-homocysteine; S-Ribosyl-L-homocysteine; S-Methyl-5-thio-D-ribose 1-phosphate; S-Methyl-5-thio-D-ribulose 1-phosphate; Nicotianamine; Aminoacyl-L-methionine; S-Glutathionyl-L-cysteine; 3-Sulfinylpyruvate; 3-Sulfopyruvate; 3-Mercaptolactate; S-Sulfo-L-cysteine; Ethylene; 3-(Methylthio)propanoate; Sulfur dioxide; 1-Deoxy-D-xylulose 5-phosphate; HSO3-; (S)-3-Sulfolactate; (2R)-3-Sulfolactate; 1,2-Dihydroxy-5-(methylthio)pent-1-en-3-one; 2,3-Diketo-5-methylthiopentyl-1-phosphate; 2-Hydroxy-3-keto-5-methylthiopentenyl-1-phosphate; N-Acyl-L-homoserine lactone; 5'-S-Methyl-5'-thioinosine; gamma-L-Glutamyl-L-2-aminobutyrate; Ophthalmate; S-Methyl-1-thio-D-xylulose 5-phosphate

Related pathways:
Glycolysis / Gluconeogenesis; Alanine, aspartate and glutamate metabolism; Glycine, serine and threonine metabolism; Valine, leucine and isoleucine biosynthesis; Glutathione metabolism; Pyruvate metabolism; Propanoate metabolism; Pantothenate and CoA biosynthesis; Terpenoid backbone biosynthesis; Sulfur metabolism
